Clusters of the STRING functional association network
Organism: Brevundimonas diminuta
Each line gives the genes, then the name.

CD943_03470, cyoA, cyoB, cyoC, cyoD, CD943_14875, CD943_14870, CD943_14860, nuoN, CD943_14850, CD943_14845, nuoK_1, CD943_14835, nuoI, CD943_14825, CD943_14820, nuoH_1, CD943_14810, NuoF, CD943_14800, nqo2, nuoD, nuoC, nuoB, ndhC_1, abgT, CD943_14070, acpP, CD943_10520, CD943_10635, CD943_09935, coxB, CD943_09945, fbcH, petB, petA_1, CD943_05265, ctaE, ctaDII, coxB-2, GCA_000988015_02259, CD943_06850, CD943_07190, PetA, GCA_000988015_02957, GCA_000988015_02958, GCA_000988015_02959, GCA_000988015_02960, GCA_000988015_02961, GCA_000988015_02962, GCA_000988015_02964 -> Electron transport chain, and Peptidase M16, N-terminal
cyoA, cyoB, cyoC, cyoD, nuoN, CD943_14850, CD943_14845, nuoK_1, CD943_14835, nuoI, nuoH_1, CD943_14810, NuoF, nqo2, nuoD, nuoC, nuoB, ndhC_1, CD943_14070, acpP, CD943_10520, CD943_10635, CD943_09935, coxB, CD943_09945, fbcH, petB, petA_1, CD943_05265, ctaE, ctaDII, coxB-2, CD943_06850, CD943_07190, PetA, GCA_000988015_02957, GCA_000988015_02958, GCA_000988015_02959, GCA_000988015_02960, GCA_000988015_02961, GCA_000988015_02962, GCA_000988015_02964 -> Oxidoreduction-driven active transmembrane transporter activity, and Cytochrome c-like domain
nuoN, CD943_14850, CD943_14845, nuoK_1, CD943_14835, nuoI, nuoH_1, CD943_14810, NuoF, nqo2, nuoD, nuoC, nuoB, ndhC_1, GCA_000988015_02957, GCA_000988015_02958, GCA_000988015_02959, GCA_000988015_02960, GCA_000988015_02961, GCA_000988015_02962, GCA_000988015_02964 -> NADH dehydrogenase (quinone) activity
nuoN, CD943_14850, CD943_14835, nuoH_1, CD943_14810, nuoD, nuoC, nuoB, ndhC_1 -> Quinone
GCA_000988015_02957, GCA_000988015_02958, GCA_000988015_02960, GCA_000988015_02961, GCA_000988015_02964 -> NADH dehydrogenase (quinone) activity
cyoA, cyoB, cyoC, cyoD, CD943_14070, acpP, CD943_10520, CD943_10635, CD943_09935, coxB, CD943_09945, fbcH, petB, petA_1, CD943_05265, ctaE, ctaDII, coxB-2, CD943_06850, CD943_07190, PetA -> Oxidoreductase activity, acting on a heme group of donors, and Cytochrome c-like domain
CD943_14070, acpP, CD943_10520, CD943_09935, coxB, fbcH, petB, petA_1, CD943_05265, CD943_06850, CD943_07190, PetA -> Cytochrome c-like domain, and Ubiquinol-cytochrome-c reductase activity
CD943_14070, coxB, fbcH, petB, petA_1, CD943_06850, PetA -> Cytochrome c-like domain, and Ubiquinol-cytochrome-c reductase activity
cyoA, cyoB, cyoC, cyoD, CD943_09945 -> Oxidoreductase activity, acting on a heme group of donors
CD943_14875, CD943_14870, CD943_14860, CD943_14825, CD943_14820, CD943_14800 -> Mixed, incl. Zn-dependent metallo-hydrolase, RNA specificity domain, and Biotinyl protein ligase (BPL) and lipoyl protein ligase (LPL), catalytic domain
ctaA, CD943_05270, CD943_05275, ctaG, ctaB -> Heme biosynthesis, and SURF1 family
CD943_10130, mnhC1, mrpD, CD943_10145, CD943_10150, CD943_10155 -> Cation:cation antiporter activity, and NADH:ubiquinone oxidoreductase
CydX, cydB, CD943_02115, cydD, CD943_02125 -> Sulfur compound transport, and Aerobic electron transport chain
rpsB, rpsK, rpsN, rpsJ, rpsI, rpsG, rpsL, rpsO, rpsP -> Small ribosomal subunit, and Ribosome
yhjE_1, CD943_02850, CD943_02845, CD943_02840, regB_2, regA_1 -> Mixed, incl. DNA binding HTH domain, Fis-type, and SURF1 family
aas, lipA, ratA, CD943_16250, CD943_07680, lipB -> Mixed, incl. Protein lipoylation, and NAD(P)-binding Rossmann-like domain
CD943_12905, CD943_12900, CD943_12895, CD943_12890, CD943_12850, CD943_12820, CD943_12570, CD943_12455, CD943_12395, CD943_11935, CD943_11500, CD943_04020, CD943_03705, CD943_03610, drrA_2, CD943_03165, CD943_02925, CD943_14755, CD943_14120, CD943_13965, CD943_13760, CD943_13755, CD943_13750, GCA_000988015_00985, GCA_000988015_01034, CD943_01195, CD943_01260, CD943_01330, CD943_01335, CD943_01340, CD943_01345, CD943_01350, CD943_01355, CD943_01360, CD943_01940, CD943_10260, CD943_02270, CD943_02375, CD943_02560, CD943_05350, CD943_06760, CD943_07195, yjfL, CD943_07700, CD943_07965, CD943_08015, CD943_08785, CD943_08900 -> Mixed, incl. Polysaccharide biosynthetic process, and Outer membrane
CD943_12890, CD943_12820, CD943_12455, CD943_12395, CD943_11500, CD943_04020, CD943_03705, CD943_03610, drrA_2, CD943_03165, CD943_02925, CD943_14755, CD943_14120, CD943_13760, GCA_000988015_01034, CD943_01195, CD943_02270, CD943_02375, CD943_02560, CD943_05350, CD943_06760, CD943_07700, CD943_07965, CD943_08015, CD943_08785 -> Mixed, incl. Fructose and mannose metabolism, and TonB-dependent receptor, plug domain superfamily
CD943_12890, CD943_12820, CD943_11500, CD943_04020, CD943_02925, CD943_14755, CD943_14120, CD943_13760, GCA_000988015_01034, CD943_01195, CD943_02270, CD943_02375, CD943_02560, CD943_05350, CD943_06760, CD943_07700, CD943_08015, CD943_08785 -> Mixed, incl. Fructose and mannose metabolism, and TonB-dependent receptor, plug domain superfamily
CD943_12890, CD943_11500, CD943_02925, CD943_14755, CD943_14120, CD943_13760, CD943_01195, CD943_02270, CD943_02560, CD943_05350, CD943_07700, CD943_08785 -> Mostly uncharacterized, incl. Phasin, and Autotransporter beta-domain
CD943_12890, CD943_11500, CD943_14755, CD943_01195, CD943_02560, CD943_05350 -> Mixed, incl. Autotransporter beta-domain, and Peptidase M16, N-terminal
CD943_02925, CD943_14120, CD943_13760, CD943_02270, CD943_07700 -> Mixed, incl. Phasin, and Pentapeptide repeats (9 copies)
CD943_12455, CD943_12395, CD943_03705, CD943_03610, CD943_07965 -> Mixed, incl. Protein of unknown function DUF805, and Acyltransferase 3 domain
CD943_12905, CD943_12900, CD943_12895, CD943_12850, CD943_12570, CD943_11935, CD943_13965, CD943_13755, CD943_13750, GCA_000988015_00985, CD943_01260, CD943_01330, CD943_01335, CD943_01340, CD943_01345, CD943_01350, CD943_01355, CD943_01360, CD943_01940, CD943_10260, CD943_07195, yjfL, CD943_08900 -> Mixed, incl. Polysaccharide biosynthetic process, and Cell adhesion
CD943_12850, CD943_12570, CD943_11935, CD943_13965, CD943_01260, CD943_01330, CD943_01335, CD943_01340, CD943_01345, CD943_01350, CD943_01355, CD943_01360, CD943_01940, CD943_10260, CD943_07195, yjfL, CD943_08900 -> Mixed, incl. Glycosyl transferase family 2, and Polysaccharide biosynthetic process
CD943_01330, CD943_01335, CD943_01340, CD943_01345, CD943_01940 -> Glycosyl transferase family 2, and Polysaccharide biosynthesis C-terminal domain
CD943_12850, CD943_12570, CD943_11935, CD943_13965, CD943_08900 -> Mixed, incl. Histidine phosphatase superfamily, and Protein of unknown function DUF2336
CD943_03350, CD943_15445, CD943_15440, CD943_15325, CD943_15255, CD943_14360, CD943_00820, CD943_05560, CD943_06415, CD943_06805, CD943_07320, CD943_08050, CD943_00580, CD943_09490 -> Mixed, incl. Virulence factor BrkB, and Peptidase family M20/M25/M40
CD943_15445, CD943_15440, CD943_15325, CD943_15255, CD943_06805, CD943_08050, CD943_00580 -> Mixed, incl. Virulence factor BrkB, and NAD+ kinase activity
CD943_03350, CD943_14360, CD943_00820, CD943_05560, CD943_06415, CD943_07320, CD943_09490 -> Mixed, incl. Peptidase family M20/M25/M40, and CAAX-box protein processing
CD943_12250, CD943_12235, CD943_05310, CD943_05315, CD943_05320, CD943_05905, CD943_05900, CD943_06550, CD943_06555, CD943_06560, CD943_06565, CD943_07115, xerC, CD943_07125, CD943_09535 -> Mixed, incl. Transcription regulator PadR, N-terminal, and DNA integration
CD943_12250, CD943_12235, CD943_06550, CD943_06555, CD943_06560, CD943_06565 -> Mixed, incl. D12 class N6 adenine-specific DNA methyltransferase, and Lipid degradation
rpsF, rpsR, rplI, rplU, rpmA -> rRNA-binding
CD943_05310, CD943_05315, CD943_05320, CD943_05905, CD943_05900 -> Transcription regulator PadR, N-terminal, and Putative auto-transporter adhesin, head GIN domain
CD943_06215, CD943_06220, CD943_06520, kynA, CD943_06530, CD943_06535, CD943_06540 -> Mixed, incl. Amine catabolic process, and Alpha/beta hydrolase fold-3
CD943_07920, CD943_07925, CD943_07930, CD943_07940, GCA_000988015_02552 -> Mixed, incl. CorA, cytoplasmic domain, and Hydrocarbon metabolic process
CD943_12400, CD943_12320, CD943_11690, CD943_03575, CD943_03570, CD943_03560, CD943_03555, CD943_03550, CD943_03045, CD943_15315, CD943_14475, GCA_000988015_01181, CD943_10495, CD943_11325, CD943_11170, CD943_02180, CD943_04210, CD943_05070, alaS, glpK, CD943_00495, GCA_000988015_02956, GCA_000988015_03013 -> Mixed, incl. Class I MHC mediated antigen processing & presentation, and Glycerophosphoryl diester phosphodiesterase family
CD943_12400, CD943_12320, CD943_11690, CD943_03045, CD943_15315, CD943_14475, GCA_000988015_01181, CD943_10495, CD943_11325, CD943_11170, CD943_02180, CD943_04210, CD943_05070, alaS, glpK, CD943_00495, GCA_000988015_02956, GCA_000988015_03013 -> Mixed, incl. Class I MHC mediated antigen processing & presentation, and Glycerophosphoryl diester phosphodiesterase family
CD943_12400, CD943_12320, CD943_11690, CD943_15315, CD943_14475, CD943_10495, CD943_11170, CD943_02180, CD943_04210, CD943_05070, alaS -> Mixed, incl. Class I MHC mediated antigen processing & presentation, and Calcium
CD943_12400, CD943_15315, CD943_14475, CD943_04210, CD943_05070, alaS -> Mixed, incl. DHHA1 domain, and Tetratricopeptide-like helical domain superfamily
